BRPF1
Organism: Homo sapiens
Evidence: text mining, prediction, high-throughput screens or automatic expansion of pathway diagrams; not curated as such by hand
Identifier: P55201
Protein name: Peregrin

Text-mined or predicted regulation:
- E2F4 (Transcription factor E2F4) regulates transcription of BRPF1 [ARACNe-GTEx, HTRIdb, PAZAR, DoRothEA confidence D; PMID 17531812]
- KAT6A (Histone acetyltransferase KAT6A) induces transcription of BRPF1 [ExTRI; PMID 24258712]
- NCOA2 (Nuclear receptor coactivator 2) induces transcription of BRPF1 [ExTRI; PMID 24258712]
- Transcription factors without a cited paper, each regulates transcription of BRPF1: E2F1, ETS1, PRDM14, VDR [PAZAR, DoRothEA confidence D]